CTP biosynthesis via de novo pathway in Ascochyta rabiei

Class: Pyrimidine metabolism. Proteins placed by automatic annotation (unreviewed entries).

Sub-pathway: CTP from UDP
Step 2 of 2: CTP synthase (glutamine hydrolyzing) (EC 6.3.4.2). Genes: ST47_g4995 (A0A163ERZ3)
  UTP + L-glutamine + ATP + H2O = CTP + L-glutamate + ADP + phosphate + 2 H(+) [RHEA:26426]
